A KEGG organism pathway
Organism: Aliiroseovarius crassostreae (Prokaryotes > Bacteria > Alphaproteobacteria > Aliiroseovarius)
Projected from a reference pathway through KEGG orthologs, so not all of it need apply to this organism.

## Reaction sequence 1
(1) L-Glutamate => N-Acetyl-L-glutamate. Acetyl-CoA + L-Glutamate <=> CoA + N-Acetyl-L-glutamate (R00259, EC 2.3.1.1). Catalysed by glutamate N-acetyltransferase / amino-acid N-acetyltransferase: argJ (K3J57_13985).
(2) N-Acetyl-L-glutamate => N-Acetyl-L-glutamate 5-phosphate. ATP + N-Acetyl-L-glutamate <=> ADP + N-Acetyl-L-glutamate 5-phosphate (R02649, EC 2.7.2.8). Catalysed by acetylglutamate kinase: argB (K3J57_01495).
(3) N-Acetyl-L-glutamate 5-phosphate => N-Acetyl-L-glutamate 5-semialdehyde. N-Acetyl-L-glutamate 5-semialdehyde + Orthophosphate + NADP+ <=> N-Acetyl-L-glutamate 5-phosphate + NADPH + H+ (R03443, EC 1.2.1.38). Catalysed by N-acetyl-gamma-glutamyl-phosphate reductase: argC (K3J57_09060).
(4) N-Acetyl-L-glutamate 5-semialdehyde => N-Acetylornithine. N-Acetylornithine + 2-Oxoglutarate <=> N-Acetyl-L-glutamate 5-semialdehyde + L-Glutamate (R02283, EC 2.6.1.11). Catalysed by acetylornithine/N-succinyldiaminopimelate aminotransferase: K3J57_11265.
(5) N-Acetylornithine => L-Ornithine. N-Acetylornithine + H2O <=> Acetate + L-Ornithine (R00669, EC 3.5.1.16). Catalysed by acetylornithine deacetylase: argE (K3J57_13485). Alternatively: N-Acetylornithine + L-Glutamate <=> L-Ornithine + N-Acetyl-L-glutamate (R02282, EC 2.3.1.35). Catalysed by glutamate N-acetyltransferase / amino-acid N-acetyltransferase: argJ.

## Reaction sequence 2
(1) Carbamoyl phosphate + L-Ornithine => L-Citrulline. Carbamoyl phosphate + L-Ornithine <=> Orthophosphate + L-Citrulline (R01398, EC 2.1.3.3). Catalysed by ornithine carbamoyltransferase: argF (K3J57_11260).
(2) L-Citrulline + L-Aspartate => N-(L-Arginino)succinate. ATP + L-Citrulline + L-Aspartate <=> AMP + Diphosphate + N-(L-Arginino)succinate (R01954, EC 6.3.4.5). Catalysed by argininosuccinate synthase: K3J57_13715.
(3) N-(L-Arginino)succinate => L-Arginine + Fumarate. N-(L-Arginino)succinate <=> Fumarate + L-Arginine (R01086, EC 4.3.2.1). Catalysed by argininosuccinate lyase: argH (K3J57_11525).

## Reaction sequence 3 (genes listed for only part of it)
(1) Ammonia => L-Glutamine. ATP + L-Glutamate + Ammonia <=> ADP + Orthophosphate + L-Glutamine (R00253, EC 6.3.1.2). Catalysed by glutamine synthetase: K3J57_03545, K3J57_03830, glnA (K3J57_05030), K3J57_08990, K3J57_15940.
(2) L-Glutamine => Carbamoyl phosphate. 2 ATP + L-Glutamine + HCO3- + H2O <=> 2 ADP + Orthophosphate + L-Glutamate + Carbamoyl phosphate (R00575, EC 6.3.5.5). Catalysed by carbamoyl-phosphate synthase large subunit: carB (K3J57_11300); carbamoyl-phosphate synthase small subunit: carA (K3J57_10080).
(3) Carbamoyl phosphate => L-Citrulline. Reaction R01398 (argF), as in step 1 of reaction sequence 2.
(4) L-Citrulline => N-(L-Arginino)succinate. Reaction R01954 (K3J57_13715), as in step 2 of reaction sequence 2.
(5) N-(L-Arginino)succinate => L-Arginine. Reaction R01086 (argH), as in step 3 of reaction sequence 2.
(6) L-Arginine => CO2 + Ammonia. Reaction R13308. No gene is listed for this step.

## Further reactions
- N-Acetyl-L-citrulline => L-Citrulline. N-Acetyl-L-citrulline + H2O <=> Acetate + L-Citrulline (R09107, EC 3.5.1.16). Catalysed by acetylornithine deacetylase: argE.
- L-Arginine => L-Ornithine + Urea. L-Arginine + H2O <=> L-Ornithine + Urea (R00551, EC 3.5.3.1). Catalysed by arginase: rocF (K3J57_15625).
- L-Glutamate <=> Ammonia. L-Glutamate + NAD+ + H2O <=> 2-Oxoglutarate + Ammonia + NADH + H+ (R00243, EC 1.4.1.3). Catalysed by glutamate dehydrogenase (NAD(P)+): K3J57_05420.
- L-Glutamate <=> Ammonia. L-Glutamate + NADP+ + H2O <=> 2-Oxoglutarate + Ammonia + NADPH + H+ (R00248, EC 1.4.1.3). Catalysed by glutamate dehydrogenase (NAD(P)+): K3J57_05420.
- L-Glutamine => Ammonia. L-Glutamine + H2O <=> L-Glutamate + Ammonia (R00256, EC 3.5.1.2, 6.3.5.5). Catalysed by carbamoyl-phosphate synthase large subunit: carB; carbamoyl-phosphate synthase small subunit: carA; phosphoribosylformylglycinamidine synthase subunit PurQ / glutaminase: purQ (K3J57_06000).
- Urea-1-carboxylate => CO2. Urea-1-carboxylate + H2O <=> 2 CO2 + 2 Ammonia (R00005, EC 3.5.1.54). Catalysed by allophanate hydrolase: K3J57_08210.
- 2-Oxoglutarate => L-Glutamate. L-Aspartate + 2-Oxoglutarate <=> Oxaloacetate + L-Glutamate (R00355, EC 2.6.1.1). Catalysed by aspartate aminotransferase: K3J57_04385.

Name of this pathway: Arginine biosynthesis - Aliiroseovarius crassostreae
KEGG pathway acro00220
Class: Metabolism > Amino acid metabolism

## Modules complete in this genome
- Ornithine biosynthesis, glutamate => ornithine (M00028)
- Arginine biosynthesis, ornithine => arginine (M00844)
